A KEGG organism pathway
Organism: Alkalimarinus sediminis (Prokaryotes > Bacteria > other Gammaproteobacteria > Alkalimarinus)
Genes are placed on KEGG's reference pathway by orthology. The organism may not use every step.

Reactions
Long-chain acyl-CoA + Primary alcohol => Wax ester. Long-chain acyl-CoA + Long-chain alcohol <=> CoA + Wax ester (R13459, EC 2.3.1.75). Catalysed by wax synthase / diacylglycerol O-acyltransferase: NNL22_14300.
Long-chain acyl-CoA => Long-chain alcohol. Long-chain acyl-CoA + 2 NADPH + 2 H+ <=> Long-chain alcohol + 2 NADP+ + CoA (R10104, EC 1.2.1.84). Catalysed by alcohol-forming fatty acyl-CoA reductase: NNL22_06690.

The pathway described above: Cutin, suberine and wax biosynthesis - Alkalimarinus sediminis
KEGG pathway asem00073
Class: Metabolism > Lipid metabolism
